glycine cleavage in Minicystis rosea
Subsystem of Minicystis-rosea (paromita98/RECONSTRUCTION-OF-GENOME-SCALE-METABOLIC-MODEL), a genome-scale metabolic model of Minicystis rosea. It holds 10 reactions and 8 genes.

reaction | equation | compartment | EC | gene rule | PMID
pyruvate:NAD+ 2-oxidoreductase (CoA-acetylating) | Pyruvate + NAD + CoA => CO2 + NADH + Acetyl-CoA | cytosol | 1.8.1.4, 1.6.4.3 | NZ_CP016211_1_260773_261744 or NZ_CP016211_1_13415728_13414364 or NZ_CP016211_1_261760_263154 or NZ_CP016211_1_9926938_9928335 | -
glycine synthase | NAD + Glycine + Tetrahydrofolate => CO2 + NH3 + NADH + 5-10-Methylenetetrahydrofolate | cytosol | 1.4.4.2 | (NZ_CP016211_1_10402094_10403542 and NZ_CP016211_1_8333443_8334771) or NZ_CP016211_1_13415728_13414364 or NZ_CP016211_1_8331425_8332510 or NZ_CP016211_1_9926938_9928335 | -
Dihydrolipoamide:NAD+ oxidoreductase | NAD + Dihydrolipoamide <=> H+ + NADH + Lipoamide | cytosol | 1.8.1.4, 1.6.4.3 | NZ_CP016211_1_13415728_13414364 or NZ_CP016211_1_9926938_9928335 | -
2-oxoadipate dehydrogenase complex | H+ + NAD + CoA + 2-Oxoadipate => CO2 + NADH + Glutaryl-CoA | cytosol | 1.2.4.2 | NZ_CP016211_1_420341_417498 or NZ_CP016211_1_13415728_13414364 or NZ_CP016211_1_9926938_9928335 | -
S-Aminomethyldihydrolipoylprotein:(6S)-tetrahydrofolate aminomethyltransferase (ammonia-forming) | H2O + 5-10-Methenyltetrahydrofolate <=> H+ + 5-Formyltetrahydrofolate | cytosol | 2.1.2.10 | NZ_CP016211_1_8331425_8332510 | -
2-Oxoglutarate dehydrogenase complex | NAD + 2-Oxoglutarate + CoA => CO2 + NADH + Succinyl-CoA | cytosol | 1.2.4.2 | NZ_CP016211_1_420341_417498 or NZ_CP016211_1_13415728_13414364 or NZ_CP016211_1_9926938_9928335 | -
enzyme N6-(dihydrolipoyl)lysine:NAD+ oxidoreductase | NAD + Dihydrolipoamide-E <=> H+ + NADH + Enzyme N6-(lipoyl)lysine | cytosol | 1.8.1.4, 1.6.4.3 | NZ_CP016211_1_13415728_13414364 or NZ_CP016211_1_9926938_9928335 | -
glycine:lipoylprotein oxidoreductase (decarboxylating and acceptor-aminomethylating) | H+ + Glycine + Lipoylprotein <=> CO2 + S-Aminomethyldihydrolipoylprotein | cytosol | 1.4.4.2 | NZ_CP016211_1_10402094_10403542 and NZ_CP016211_1_8333443_8334771 | -
S-aminomethyldihydrolipoylprotein:(6S)-tetrahydrofolate aminomethyltransferase (ammonia-forming) | Tetrahydrofolate + S-Aminomethyldihydrolipoylprotein => NH3 + 5-10-Methylenetetrahydrofolate + Dihydrolipolprotein | cytosol | 2.1.2.10 | NZ_CP016211_1_8331425_8332510 | -
dihydrolipoylprotein:NAD+ oxidoreductase | NAD + Dihydrolipolprotein <=> H+ + NADH + Lipoylprotein | cytosol | 1.8.1.4, 1.6.4.3 | NZ_CP016211_1_13415728_13414364 or NZ_CP016211_1_9926938_9928335 | -